A KEGG organism pathway
Organism: Apibacter sp. B2966 (Prokaryotes > Bacteria > Bacteroidota > Apibacter)
The steps and any description are KEGG's general ones. This genome's genes are matched to them by orthology.

[Reactions]
- 7,9,12-Octaketide intermediate 1 => 7,9,12-Octaketide intermediate 2. 7,9,12-Octaketide intermediate 1 + NADPH + H+ <=> 7,9,12-Octaketide intermediate 2 + NADP+ (R09262, EC 1.1.1.-). Catalysed by ketoreductase: G8C43_05870.
- 7,9,12-Octaketide intermediate 2 => 7,9,12-Octaketide intermediate 3. 7,9,12-Octaketide intermediate 2 <=> 7,9,12-Octaketide intermediate 3 + 2 H2O (R09265, EC 4.2.1.-). Catalysed by aromatase: G8C43_05915.
- 18-Carbamoyl-3,5,7,9,11,13,15,17-octaoxooctadecanoyl-[acp] => C-9 Reduced nonaketamide. 18-Carbamoyl-3,5,7,9,11,13,15,17-octaoxooctadecanoyl-[acp] + NADPH + H+ <=> C-9 Reduced nonaketamide + NADP+ (R06642, EC 1.1.1.-). Catalysed by ketoreductase: G8C43_05870.
- 7,9,12-Decaketide intermediate 1 => 7,9,12-Decaketide intermediate 2. 7,9,12-Decaketide intermediate 1 + NADPH + H+ <=> 7,9,12-Decaketide intermediate 2 + NADP+ (R09263, EC 1.1.1.-). Catalysed by ketoreductase: G8C43_05870.
- Links 7,9,12-Decaketide intermediate 4 and 7,9,12-Decaketide intermediate 5. 7,9,12-Decaketide intermediate 4 + NADPH + H+ <=> 7,9,12-Decaketide intermediate 5 + NADP+ (R09264, EC 1.1.1.-). Catalysed by ketoreductase: G8C43_05870.

This pathway is Biosynthesis of type II polyketide backbone - Apibacter sp. B2966.
KEGG pathway apib01056
Class: Metabolism > Metabolism of terpenoids and polyketides
